Ether lipid metabolism in Monodelphis domestica
Subsystem of 13616 (GEMsforTrophicLevels), a genome-scale metabolic model of Monodelphis domestica. It holds 16 reactions and 46 genes.

1. HMR_0703, EC 1.2.1.2
   2 H+ + 2 NADPH + palmitoyl-CoA -> CoA + hexadecanol + 2 NADP+  (peroxisome)
   Genes: FAR1 or FAR2
   Evidence: PMID 15220348

2. HMR_0706, EC 2.3.1.42
   1-palmitoyl-dihydroxyacetone-phosphate + hexadecanol -> GO3P + H+ + palmitate  (peroxisome)
   Genes: GNPAT
   Evidence: PMID 10215861, 10692424, 10415121

3. HMR_0705, EC 2.3.1.42
   DHAP + palmitoyl-CoA -> 1-palmitoyl-dihydroxyacetone-phosphate + CoA  (peroxisome)
   Genes: GNPAT
   Evidence: PMID 10215861, 9536089, 11237722, 8186247

4. HMR_0708, EC 2.3.1.42
   GO3P + H+ + NADPH -> 1-hexadecylglycerol-3-phosphate + NADP+  (cytosol)
   Genes: GNPAT
   Evidence: PMID 2335525

5. HMR_7598, EC 3.1.3.4
   2-acyl-1-alkyl-sn-glycero-3-phosphate + H2O -> 1-alkyl-2-acylglycerol + Pi  (cytosol)
   Genes: LPIN3 or PLPP3 or PLPPR4 or PLPPR3 or PLPPR2 or PLPP2 or PLPP4 or LPIN1 or PLPP5 or PLPP1 or LPIN2

6. HMR_7600, EC 2.7.8.2
   1-alkyl-2-acylglycerol + CDP-choline -> 1-radyl-2-acyl-sn-glycero-3-phosphocholine + CMP + H+  (cytosol)
   Genes: CEPT1 or CHPT1

7. HMR_7615, EC 3.1.1.4
   1-radyl-2-acyl-sn-glycero-3-phosphocholine + H2O -> 1-organyl-2-lyso-sn-glycero-3-phosphocholine + H+ + fatty acid pool  (cytosol)
   Genes: PLA2G12B or PLA2G1B or PLA2G10 or PLA2G12A or PLA2G3 or PLA2G4A or ENSMODG00000013311 or LOC100029998 or PLB1 or ENSMODG00000015910 or PLA2G2F or PLA2G4D or PLA2G4E or PLA2G6 or ENSMODG00000023685 or ENSMODG00000023936 or ENSMODG00000025569 or PLA2G2D or PLA2G2C or ENSMODG00000044194

8. HMR_7614, EC 2.3.1.23
   1-organyl-2-lyso-sn-glycero-3-phosphocholine + acyl-CoA pool -> 1-radyl-2-acyl-sn-glycero-3-phosphocholine + CoA  (cytosol)
   Genes: LPCAT1 or LPCAT4 or LPCAT3

9. HMR_7604, EC 2.7.8.1
   1-alkenyl-2-acylglycerol + CDP-ethanolamine <-> CMP + H+ + O-1-alk-1-enyl-2-acyl-sn-glycero-3-phosphoethanolamine  (cytosol)
   Genes: CEPT1 or SELENOI

10. HMR_7603, EC 3.1.1.4
   H2O + O-1-alk-1-enyl-2-acyl-sn-glycero-3-phosphoethanolamine -> 1-(1-alkenyl)-sn-glycero-3-phosphoethanolamine + H+ + fatty acid pool  (cytosol)
   Genes: PLA2G12B or PLA2G1B or PLA2G10 or PLA2G12A or PLA2G3 or PLA2G4A or ENSMODG00000013311 or LOC100029998 or PLB1 or ENSMODG00000015910 or PLA2G2F or PLA2G4D or PLA2G4E or PLA2G6 or ENSMODG00000023685 or ENSMODG00000023936 or ENSMODG00000025569 or PLA2G2D or PLA2G2C or ENSMODG00000044194

11. HMR_7602, EC 2.3.1.23
   1-(1-alkenyl)-sn-glycero-3-phosphoethanolamine + acyl-CoA pool -> CoA + O-1-alk-1-enyl-2-acyl-sn-glycero-3-phosphoethanolamine  (cytosol)
   Genes: LPCAT1 or LPCAT4 or LPCAT3

12. HMR_7605, EC 3.1.4.4
   H2O + O-1-alk-1-enyl-2-acyl-sn-glycero-3-phosphoethanolamine -> 2-acyl-1-(1-alkenyl)-sn-glycero-3-phosphate + ethanolamine + H+  (cytosol)
   Genes: PLD2 or PLD3 or PLD4 or PLD1

13. HMR_7606, EC 3.1.4.38
   1-(1-alkenyl)-sn-glycero-3-phosphoethanolamine + H2O -> 1-(1-alkenyl)-sn-glycerol + ethanolamine-phosphate + H+  (cytosol)
   Genes: ENPP6

14. HMR_7607, EC 3.1.4.39
   1-(1-alkenyl)-sn-glycero-3-phosphoethanolamine + H+ + H2O -> 1-(1-alkenyl)-sn-glycero-3-phosphate + ethanolamine  (cytosol)
   Genes: ENPP2

15. HMR_7610, EC 2.7.8.2
   1-alkyl-2-acetyl-sn-glycerol + CDP-choline <-> 2-acetyl-1-alkyl-sn-glycero-3-phosphocholine + CMP + H+  (cytosol)
   Genes: CEPT1 or CHPT1

16. fatty acyl-CoA reduction
   2 H+ + 2 NADPH + acyl-CoA pool -> CoA + 2 NADP+ + Hydroxy Alkyl Chain  (peroxisome)
   Genes: FAR1 or FAR2

Genes: FAR1, FAR2, GNPAT, LPIN3, PLPP3, PLPPR4, PLPPR3, PLPPR2, PLPP2, PLPP4, LPIN1, PLPP5, PLPP1, LPIN2, CEPT1, CHPT1, LPCAT1, LPCAT4, LPCAT3, PLA2G12B, PLA2G1B, PLA2G10, PLA2G12A, PLA2G3, PLA2G4A, ENSMODG00000013311, LOC100029998, PLB1, ENSMODG00000015910, PLA2G2F, PLA2G4D, PLA2G4E, PLA2G6, ENSMODG00000023685, ENSMODG00000023936, ENSMODG00000025569, PLA2G2D, PLA2G2C, ENSMODG00000044194, SELENOI, PLD2, PLD3, PLD4, PLD1, ENPP6, ENPP2